MapMan bin: Vesicle trafficking > ER export trafficking
Species: Lonicera japonica
Database: MapMan bin assignment (PLAZA 5.0)
Identifier: 22.1
Parent bin: Vesicle trafficking
Child terms with annotated genes: Vesicle trafficking > ER export trafficking > Coat protein II (COPII) coatomer machinery (17); Vesicle trafficking > ER export trafficking > protein cargo receptor activities (13); Vesicle trafficking > ER export trafficking > vesicle tethering (6)

Vesicle trafficking > ER export trafficking > Coat protein II (COPII) coatomer machinery (17):
- Lj2A218T55
- Lj6A295T8
- Lj6C348G1
- Lj6C654T4
- Lj6C688T13
- Lj7A537G48
- Lj7C406T13
- Lj7C575G6
- Lj8A263G42
- Lj9A511T54
- Lj9A642G52
- Lj9A642T48
- Lj9C218T9
- Lj9C416G10
- Lj9C524T17
- Lj9C612T2
- Lj9C614G15

Vesicle trafficking > ER export trafficking > protein cargo receptor activities (13):
- Lj1A798T46
- Lj1A891T70
- Lj3A1034G79
- Lj3A755T42
- Lj3C725G1
- Lj5A252T50
- Lj6A646T80
- Lj6A784T68
- Lj7A338G34
- Lj9A306T62
- Lj9A570T40
- Lju124A33T33
- Lju41A9T73

Vesicle trafficking > ER export trafficking > vesicle tethering (6):
- Lj1A1007T60
- Lj1A865T18
- Lj3C917T6
- Lj5A69T38
- Lj9A676G54
- Lj9P502T35
